Cell cycle organisation > DNA replication > initiation > GINS DNA replication fork maintenance complex > component SLD5
Amborella trichopoda, MapMan bin assignment (PLAZA 5.0)

Identifier: 13.2.2.5.4
Parent bin: Cell cycle organisation > DNA replication > initiation > GINS DNA replication fork maintenance complex

Genes assigned to this bin (1):
- ATR0691G022
